Flp/Tad pili in Mesoflavibacter profundi YC1039

Genome GCF_014764305.1 (Bacteroidota); 1 of 12 orthologous groups present.

- TadD, Flp/Tad pilus assembly pilotin TadD, contains TPR repeats (COG5010): IFB02_RS02680 (WP_106687052.1, 315 aa), IFB02_RS03885 (WP_106686824.1, 689 aa), IFB02_RS06235 (WP_106687578.1, 252 aa), IFB02_RS12170 (WP_106688626.1, 410 aa)
Not found in this genome: CpaA (COG4960), CpaB (COG3745), CpaC (COG4964), CpaE (COG4963), CpaF (COG4962), Flp (COG3847), RcpB (COG6008), TadB (COG4965), TadC (COG2064), TadE (COG4961), TadF (COG6007)
